Purine and Pyrimidine Biosynthesis in Pseudoxanthobacter soli DSM 19599
Subsystem of EMBL GEMs Pseudoxanthobacter soli DSM 19599, a genome-scale metabolic model of Pseudoxanthobacter soli DSM 19599. It holds 20 reactions and 21 genes.
The model file names no subsystems; reactions are grouped by the subsystem or pathway that their identifiers have in BiGG, VMH, KEGG or MetaCyc, so a group may be only a fragment of its pathway.

1. Adenylosuccinate synthase, EC 6.3.4.4
   L-Aspartate + GTP + IMP -> N6-(1,2-Dicarboxyethyl)-AMP + GDP + 2 H+ + Phosphate  (cytosol)
   Genes: WP_073626236.1

2. Adenylsuccinate lyase, EC 4.3.2.2
   N6-(1,2-Dicarboxyethyl)-AMP <-> AMP + Fumarate  (cytosol)
   Genes: WP_073625527.1

3. Adenylosuccinate lyase, EC 4.3.2.2
   (S)-2-[5-Amino-1-(5-phospho-D-ribosyl)imidazole-4-carboxamido]succinate <-> 5-Amino-1-(5-Phospho-D-ribosyl)imidazole-4-carboxamide + Fumarate  (cytosol)
   Genes: WP_073625527.1

4. Phosphoribosylaminoimidazolecarboxamide formyltransferase, EC 2.1.2.3
   10-Formyltetrahydrofolate + 5-Amino-1-(5-Phospho-D-ribosyl)imidazole-4-carboxamide <-> 5-Formamido-1-(5-phospho-D-ribosyl)imidazole-4-carboxamide + 5,6,7,8-Tetrahydrofolate  (cytosol)
   Genes: WP_073629397.1

5. IMP cyclohydrolase, EC 3.5.4.10
   H2O + IMP <-> 5-Formamido-1-(5-phospho-D-ribosyl)imidazole-4-carboxamide  (cytosol)
   Genes: WP_073629397.1

6. Phosphoribosylglycinamide formyltransferase, EC 2.1.2.2
   10-Formyltetrahydrofolate + N1-(5-Phospho-D-ribosyl)glycinamide <-> N2-Formyl-N1-(5-phospho-D-ribosyl)glycinamide + H+ + 5,6,7,8-Tetrahydrofolate  (cytosol)
   Genes: WP_073628784.1

7. Phosphoribosylformylglycinamidine synthase, EC 6.3.5.3
   ATP + N2-Formyl-N1-(5-phospho-D-ribosyl)glycinamide + L-Glutamine + H2O -> ADP + 2-(Formamido)-N1-(5-phospho-D-ribosyl)acetamidine + L-Glutamate + H+ + Phosphate  (cytosol)
   Genes: WP_073625205.1 or WP_073625207.1 or (WP_073625205.1 and WP_073625207.1)

8. Phosphoribosylaminoimidazole synthase, EC 6.3.3.1
   ATP + 2-(Formamido)-N1-(5-phospho-D-ribosyl)acetamidine -> ADP + 5-amino-1-(5-phospho-D-ribosyl)imidazole + 2 H+ + Phosphate  (cytosol)
   Genes: WP_073628782.1

9. Aspartate carbamoyltransferase, EC 2.1.3.2
   L-Aspartate + Carbamoyl phosphate -> N-Carbamoyl-L-aspartate + H+ + Phosphate  (cytosol)
   Genes: WP_073625567.1

10. Dihydroorotase, EC 3.5.2.3
   (S)-Dihydroorotate + H2O <-> N-Carbamoyl-L-aspartate + H+  (cytosol)
   Genes: WP_073625220.1 or WP_073625997.1

11. CTP synthase (glutamine), EC 6.3.4.2
   ATP + L-Glutamine + H2O + UTP -> ADP + CTP + L-Glutamate + 2 H+ + Phosphate  (cytosol)
   Genes: WP_073628812.1 or WP_073631210.1

12. Dihydoorotic acid dehydrogenase (quinone8)
   (S)-Dihydroorotate + Ubiquinone-8 -> Orotate + Ubiquinol-8  (cytosol)

13. Orotate phosphoribosyltransferase, EC 2.4.2.10
   Orotidine 5'-phosphate + Diphosphate <-> Orotate + 5-Phospho-alpha-D-ribose 1-diphosphate  (cytosol)
   Genes: WP_073625351.1

14. Glutamine phosphoribosyldiphosphate amidotransferase, EC 2.4.2.14
   L-Glutamine + H2O + 5-Phospho-alpha-D-ribose 1-diphosphate -> L-Glutamate + Diphosphate + 5-Phospho-beta-D-ribosylamine  (cytosol)
   Genes: WP_084563967.1

15. Phosphoribosylglycinamide synthase, EC 6.3.4.13
   ATP + Glycine + 5-Phospho-beta-D-ribosylamine <-> ADP + N1-(5-Phospho-D-ribosyl)glycinamide + H+ + Phosphate  (cytosol)
   Genes: WP_073625289.1 or WP_073628782.1

16. IMP dehydrogenase, EC 1.1.1.205
   H2O + IMP + Nicotinamide adenine dinucleotide -> H+ + Nicotinamide adenine dinucleotide - reduced + Xanthosine 5'-phosphate  (cytosol)
   Genes: WP_073625771.1 or WP_073626169.1

17. GMP synthase, EC 6.3.5.2
   ATP + Ammonium + Xanthosine 5'-phosphate -> AMP + GMP + 2 H+ + Diphosphate  (cytosol)
   Genes: WP_073625687.1 or WP_073625769.1

18. GMP synthase, EC 6.3.5.2
   ATP + L-Glutamine + H2O + Xanthosine 5'-phosphate -> AMP + L-Glutamate + GMP + 2 H+ + Diphosphate  (cytosol)
   Genes: WP_073625687.1 or WP_073625769.1

19. Orotidine-5'-phosphate decarboxylase, EC 4.1.1.23
   H+ + Orotidine 5'-phosphate -> CO2 + UMP  (cytosol)
   Genes: WP_073627356.1

20. Phosphoribosylaminoimidazolesuccinocarboxamide synthase, EC 6.3.2.6
   5-amino-1-(5-phospho-D-ribosyl)imidazole-4-carboxylate + L-Aspartate + ATP -> (S)-2-[5-Amino-1-(5-phospho-D-ribosyl)imidazole-4-carboxamido]succinate + ADP + H+ + Phosphate  (cytosol)
   Genes: WP_073625913.1

Genes: WP_073625527.1, WP_073626236.1, WP_073629397.1, WP_073625567.1, WP_073628812.1, WP_073631210.1, WP_073625220.1, WP_073625997.1, WP_073628784.1, WP_084563967.1, WP_073625687.1, WP_073625769.1, WP_073625771.1, WP_073626169.1, WP_073627356.1, WP_073625351.1, WP_073625289.1, WP_073628782.1, WP_073625913.1, WP_073625205.1, WP_073625207.1